Organism: Glycine max
Source: MapMan bin assignment (MapMan store resource 533)

UDP-dependent glycosyl transferase (1):
LOC100781244

3-hydroxylase (3):
LOC100787979, LOC100788012, LOC100793902

MapMan bin: Phytohormone action > salicylic acid > conjugation and degradation
Identifier: 11.8.3
Parent bin: Phytohormone action > salicylic acid
Child terms with annotated genes: Phytohormone action > salicylic acid > conjugation and degradation > UDP-dependent glycosyl transferase (1); Phytohormone action > salicylic acid > conjugation and degradation > salicylic acid 3-hydroxylase (DLO) (3)
